Organism: Penicilliopsis zonata CBS 506.65. Proteins placed by automatic annotation (unreviewed entries).

Sub-pathway: 4-aminobenzoate from chorismate
Step 1 of 2: aminodeoxychorismate synthase (EC 2.6.1.85). Genes: ASPZODRAFT_73783 (A0A1L9S9F2)
  chorismate + L-glutamine = 4-amino-4-deoxychorismate + L-glutamate [RHEA:11672]

Sub-pathway: 7,8-dihydrofolate from 2-amino-4-hydroxy-6-hydroxymethyl-7,8-dihydropteridine diphosphate and 4-aminobenzoate
Step 1 of 2: dihydropteroate synthase (EC 2.5.1.15); 2-amino-4-hydroxy-6-hydroxymethyldihydropteridine diphosphokinase (EC 2.7.6.3); dihydroneopterin aldolase (EC 4.1.2.25). Genes: ASPZODRAFT_132700 (A0A1L9SHU6)
  (7,8-dihydropterin-6-yl)methyl diphosphate + 4-aminobenzoate = 7,8-dihydropteroate + diphosphate [RHEA:19949]
  6-hydroxymethyl-7,8-dihydropterin + ATP = (7,8-dihydropterin-6-yl)methyl diphosphate + AMP + H(+) [RHEA:11412]
  7,8-dihydroneopterin = 6-hydroxymethyl-7,8-dihydropterin + glycolaldehyde [RHEA:10540]

Not placed at a step:
Other members. Genes: ASPZODRAFT_55835 (A0A1L9STN4)

Pathway: tetrahydrofolate biosynthesis (cofactor biosynthesis) in Penicilliopsis zonata CBS 506.65.
